Organism: Homo sapiens

Predicted complexes listed under this subunit:
[this subunit], RNF25 [hu.MAP3]
[this subunit], RNF25, UBE2D4 [hu.MAP2]
[this subunit], UBE2D2, RNF25 [hu.MAP3]
UBE2D1, [this subunit], RNF25 [hu.MAP3]
PIR, [this subunit], DDR2, CHORDC1 [hu.MAP]
UBE2D1, [this subunit], UBE2D2, RNF25 [hu.MAP3]
UBE2E1, [this subunit], RNF25, UBE2E2, UBE2D4 [hu.MAP2]
RIGI, [this subunit], TRIM25, RNF31, RBCK1 [CFinder, Compleat]
[this subunit], UBE2E3, RNF25, UBE2E2, UBE2D4, USP15 [hu.MAP2]
WARS1, UBE2E1, [this subunit], RNF25, UBE2E2, UBE2D4 [hu.MAP2]
[this subunit], UBE2D2, RNF25, OTUB1, UBE2E2, UBE2D4 [hu.MAP3]
UBE2D1, [this subunit], UBE2D2, RNF25, OTUB1, UBE2E2, UBE2D4 [hu.MAP3]
KIF5B, [this subunit], UBE2D2, TUBA1A, SIAH1, BIRC7 [Compleat, NetworkBlast]
UBE2D1, [this subunit], UBE2D2, THRSP, RNF25, OTUB1, UBE2E2, UBE2D4 [hu.MAP3]
CASP9, [this subunit], UBE2D2, BIRC3, ENDOG, BIRC7, PTGES2 [Compleat, NetworkBlast]
UBE2D1, [this subunit], UBE2D2, RNF10, UBE2E3, RNF25, OTUB1, UBE2E2, UBE2D4 [hu.MAP3]
ADAMTS3, UBE2D1, [this subunit], SLC2A7, RNF10, UBE2E3, UBE2W, RNF25, UBE2D4 [hu.MAP3]
ADAMTS3, UBE2D1, [this subunit], SLC2A7, RNF10, URGCP, UBE2E3, RNF25, UBE2D4 [hu.MAP3]
CASP3, CASP7, CASP9, [this subunit], UBE2D2, BIRC3, SIAH1, BIRC7 [Compleat, NetworkBlast]
ADAMTS3, OR5F1, UBE2D1, [this subunit], UBE2D2, SLC2A7, RNF10, UBE2E3, RNF25, UBE2D4 [hu.MAP3]
CASP3, CASP7, CASP9, [this subunit], UBE2D2, UBE2I, RNF4, BIRC3, SIAH1, BIRC7 [Compleat, NetworkBlast]
HSPA5, UBE2D1, UBE2E1, [this subunit], UBE2K, UBE2D2, RNF4, EXOSC9, SIAH1, BIRC7, RNF185 [Compleat, NetworkBlast]
HSPA5, UBE2D1, UBE2E1, [this subunit], UBE2K, UBE2D2, RNF4, SIAH1, RNF166, BIRC7, RNF185, UBE2D4 [Compleat, NetworkBlast]

Subunit: UBE2D3